Pentose phosphate pathway in Acidipropionibacterium virtanenii

Class: Carbohydrate degradation. Proteins placed by automatic annotation (unreviewed entries).

Sub-pathway: D-ribulose 5-phosphate from D-glucose 6-phosphate (oxidative stage)
Step 1 of 3: glucose-6-phosphate dehydrogenase (NADP(+)) (EC 1.1.1.49); glucose-6-phosphate dehydrogenase [NAD(P)(+)] (EC 1.1.1.363). Genes: zwf2 (JS278_01224, A0A344UT02)
  D-glucose 6-phosphate + NADP(+) = 6-phospho-D-glucono-1,5-lactone + NADPH + H(+) [RHEA:15841]
Step 2 of 3: 6-phosphogluconolactonase (EC 3.1.1.31). Genes: pgl_1 (JS278_01222, A0A344UT00)
  6-phospho-D-glucono-1,5-lactone + H2O = 6-phospho-D-gluconate + H(+) [RHEA:12556]
Step 3 of 3: phosphogluconate dehydrogenase (NADP(+)-dependent, decarboxylating) (EC 1.1.1.44). Genes: gndA (JS278_01187, A0A344USW7)
  6-phospho-D-gluconate + NADP(+) = D-ribulose 5-phosphate + CO2 + NADPH [RHEA:10116]
